anthocyanin biosynthesis

Organism: Olea europaea var. sylvestris
Source: Oeuropaea_sylvestrisCyc enzyme list, placed on PMN pathways by enzyme name (computationally predicted pathway/genome database)

Reactions in order:
1. a (2R,3S,4S)-leucoanthocyanidin + 2-oxoglutarate + dioxygen => a (4S)- 2,3-dehydroflavan-3,4-diol + succinate + CO2 + H2O (EC 1.14.20.4; RXN-18348)
   enzyme: anthocyanidin synthase, encoded by Oeu059047.1, Oeu058559.1, Oeu043591.1, Oeu048763.1, Oeu058896.1, Oeu033590.1
2. a (4S)- 2,3-dehydroflavan-3,4-diol + H+ => an anthocyanidin with a 3-hydroxy group + H2O (RXN-18349; spontaneous)
3. UDP-α-D-glucose + an anthocyanidin with a 3-hydroxy group => an anthocyanidin-3-O-β-D-glucoside + UDP + H+ (EC 2.4.1.115; 2.4.1.115-RXN)
   enzyme: anthocyanidin 3-O-glucosyltransferase, encoded by Oeu025457.1, Oeu032562.2, Oeu020006.1, Oeu023106.1, Oeu009706.1, Oeu052876.1, Oeu030270.1

Genes (13): Oeu059047.1, Oeu058559.1, Oeu043591.1, Oeu048763.1, Oeu058896.1, Oeu033590.1, Oeu025457.1, Oeu032562.2, Oeu020006.1, Oeu023106.1, Oeu009706.1, Oeu052876.1, Oeu030270.1

Identifier: PWY-5125
Synonyms: cyanidin 3-O-glucoside biosynthesis
Pathway class: Anthocyanin Biosynthesis
Linked pathways: leucopelargonidin and leucocyanidin biosynthesis; (2R,3S,4S)-leucopelargonidin -> leucopelargonidin and leucocyanidin biosynthesis; (2R,3S,4S)-leucocyanidin -> leucopelargonidin and leucocyanidin biosynthesis
Evidence in the reference record: experimental
References: PMID 11130659, 14561507, 16084717, 15282635, 12828368, 11960739, 11820759, 14552794, 16106293, 11796114, 16494872, 10074715, 11316805, 12240335, 15647808, 15807784, 8819318, 11743081, 3970546, 16464150, 15882656, 12586894, 10938372, 14675436, 11117881, 12789508, 15860424

Summary (from the reference record of this pathway):
General background: Anthocyanins are water-soluble, secondary plant products that constitute a major subgroup (about 15 to 20%) of flavonoids. Almost all vascular plants possess basic anthocyanins such as pelargonidin-3-O-glucoside and cyaniding-3-O-glucoside (this pathway) responsible for the red to magenta coloration of flowers and fruits and delphinidin-3-O-glucoside (anthocyanin biosynthesis (delphinidin 3-O-glucoside)) introducing blue tones to the floral organs of plants [PMID 11130659]. Anthocyanins play important roles as pigments of flowers and fruits in numerous plants across the plant kingdom to attract insects for pollination and act as protectants against UV-B irradiation [PMID 14561507]. They also exhibit anti-oxidant activities and therefore may serve as potential anticancer [PMID 16084717] and anti-arteriosclerosis compounds in human health [PMID 15282635] [PMID 12828368] [PMID 11960739]. Anthocyanines constitute biological active metabolites that also modulate inter-species relationships being intimately connected with the co-existence of plants with, e.g. insects, mammals, and birds [PMID 11820759]. About the pathway: Enzymes: The crucial step in this pathway is the oxidation of leucoanthocyanidins to generate respective cyanidins. Despite of intensive research over the last years (e.g. [PMID 14552794] [PMID 16106293]) this enzymatic step is still not completely understood and requires further study. Anthocyanidin synthase (ANS), a 2-oxoglutarate iron-dependent oxygenase, catalyzes the penultimate step in the biosynthesis of the anthocyanin class of flavonoids [PMID 11796114]. Anthocyanidin synthase catalyzes the in vitro conversion of leucoanthocyanidins to dihydroflavonol and flavonol intermediates (cis- and trans-isoforms) and to a minor degree anthocyanidins. In addition, (+)-catechin was found to be accepted by the ANS forming a 4,4-dimer of the oxidized (+)-catechin [PMID 16494872]. The formation of colored anthocyanidins such as pelargonidin and cyanidin from colorless leucoanthocyanidins (leucopelargonidin, leucocyanidin) was detected by the ANS-catalyzed reaction in the presence of ferrous ion, 2-oxoglutarate and ascorbate, being followed by acidification with HCI [PMID 10074715]. It has been shown that recombinant ANSs from several model plant species, snapdragon, petunia, torenia, and maize, catalyze the formation of anthocyanidins in vitro through a 2-oxoglutarate-dependent oxidation of corresponding leucoanthocyanidins [PMID 11316805]. Assuming that the site of initial oxidation is the same for anthocyanidin and dihydroflavonol formation, evidence is presented for initial oxidation at the C-3 position of the flavonoid C-ring and for two bifurcating steps during catalysis by anthocyanidin synthase [PMID 12240335]. It is assumed that the anthocyanidin synthase proceeds via stereospecific hydroxylation at the C-3 atom of the leucocyanidins which furthermore spontaneously dehydrate and finally form stable isomers, i.e. anthocyanidin pseudobase (3-flaven-2,3-diol). The other enzyme of the pathway, UDPG: flavonoid 3-O-glucosyltransferase (3-UGT) is considered as a final enzyme necessary for producing the earliest stable anthocyanin molecules in plant cells. Glucosylation is one of the most prominent modifications of compounds involved in plant secondary metabolism and often represents final steps within a pathway [PMID 15647808]. Flavonoid 3-O-glucosyltransferases catalyzing red to magenta colored anthocyanins have been identified in many plant genera such as Arabidopsis [PMID 15807784] and Gentiana [PMID 8819318]. Regulation: The flavonoid biosynthetic pathway belongs to one of the most intensely studied areas of plant secondary metabolism [PMID 11743081] and provides probably the best-investigated regulatory system in plants [PMID 15860424]. It has long been suggested that enzymes involved in the phenylpropanoid and flavonoid pathweay form multienzyme complexes that channel substrates towards required metabolic routes and entail a complex regulation [PMID 3970546]. Anthocyanin and proanthocyanin biosynthesis is basically regulated by transcription factors with MYB or helix-loop-helix (HLH) domains and a WD40 protein. Those proteins are able to mutually interact in response to the demand of the plant resulting in the activation of corresponding structural pigmentation genes [PMID 16464150] [PMID 15882656] [PMID 12586894]. Little is known so far what regulates the regulators, but light and plant hormones have been established to be central to the expression of anthocyanin biosynthetic genes [PMID 16464150]. Transport: Anthocyanins are known to be accumulated in vacuoles where the acidic environment finally causes the alteration from colorless to colored pigments. A growing body of evidence specifies that flavonoid synthesis takes place in the cytoplasm indicating that a transport step is involved in the overall biosynthesis scheme [PMID 16464150]. Genes encoding glutathione S-transferases (GST's) linked to the sequestration of anthocyanins into the tonoplast have been found in Petunia (AN9) [PMID 10938372], carnation [PMID 12789508] and Arabidopsis (TT19) [PMID 14675436]. Besides transporters that bind to certain anthocyanins and carry them to the vacuole special intravacuolar bodies, i.e. anthocyanic vacuolar inclusions (AVIs) have been found to be involved in the transport and/or accumulation of anthocyanins. They appear to serve as anthocyanin traps concentrating the pigments (preferentially anthocyanidin 3,5-diglycosides) to a proteinaceous matrix [PMID 11117881].
